AGORA2 Photorhabdus luminescens BA1, a genome-scale metabolic model of Photorhabdus luminescens BA1: subsystems with one or two reactions
Reactions are grouped by the subsystem they have in other AGORA2 strains.

Polycyclic aromatic hydrocarbon degradation
- 1-Hydroxy-2-naphthoate + 2 H+ + NADH + O2 -> 1,2-Naphthalenediol + CO2 + H2O + NAD+ in the cytoplasm. Salicylate hydroxylase (EC 1.14.13.1), encoded by BA1DRAFT_RS01980 or BA1DRAFT_RS11070.
- H+ + NADH + O2 + Salicylic acid, o-Hydroxybenzoic acid -> Catechol + CO2 + H2O + NAD+ in the cytoplasm. salicylate,NADH:oxygen oxidoreductase (1-hydroxylating, decarboxylating) (EC 1.14.13.1), encoded by BA1DRAFT_RS01980 or BA1DRAFT_RS11070.

Benzoate degradation
- 2-Hydroxymuconate <-> 4-Oxalocrotonate in the cytoplasm. 4-oxalocrotonate tautomerase (EC 5.3.2.6), encoded by BA1DRAFT_RS12980.
- 5-Oxo-4,5-dihydrofuran-2-acetate + H2O -> 3-Oxoadipate + H+ in the cytoplasm. 3-oxoadipate enol-lactone hydrolase (EC 3.1.1.24), encoded by BA1DRAFT_RS18960.

Carbon fixation pathways in prokaryotes
- 3-hydroxypropanoyl-CoA(4-) <-> H2O + acryloyl-CoA(4-) in the cytoplasm. 3-Hydroxypropionyl-CoA hydro-lyase, encoded by BA1DRAFT_RS09535 or BA1DRAFT_RS07785.

Nucleotide sugar metabolism
- dTTP + D-Glucose 1-phosphate + H+ -> dTDP-glucose(2-) + Diphosphate in the cytoplasm. Glucose-1-Phosphate Thymidylyltransferase (EC 2.7.7.24), encoded by BA1DRAFT_RS12675.
- dTDP-glucose(2-) -> dTDP-4-dehydro-6-deoxy-alpha-D-glucose(2-) + H2O in the cytoplasm. DTDPglucose 4, 6-Dehydratase (EC 4.2.1.46), encoded by BA1DRAFT_RS12670.

tRNA Charging
- L-Glutamyl-tRNA(Glu) + H+ + NADPH -> L-Glutamate 1-semialdehyde + NADP+ + tRNA (Glu) in the cytoplasm. glutamyl-tRNA reductase (EC 1.2.1.70), encoded by BA1DRAFT_RS10560.
- ATP + L-glutamate + tRNA (Glu) -> AMP + L-Glutamyl-tRNA(Glu) + Diphosphate in the cytoplasm. Glutamyl-tRNA synthetase (EC 6.1.1.17), encoded by BA1DRAFT_RS19295.

Tetrahydrobiopterin metabolism
- GTP + H2O -> 7,8-dihydroneopterin 3-triphosphate(4-) + Formate + H+ in the cytoplasm. GTP Cyclohydrolase I (EC 3.5.4.16), encoded by BA1DRAFT_RS16725 or BA1DRAFT_RS08420.

Miscellaneous
- CO2 + H2O <-> H+ + Bicarbonate in the cytoplasm. Carboxylic Acid Dissociation (EC 4.2.1.1), encoded by BA1DRAFT_RS14950 or BA1DRAFT_RS12125 or BA1DRAFT_RS20325.

Drug metabolism
- ATP [cytoplasm] + H2O [cytoplasm] + potassium [periplasm] -> ADP [cytoplasm] + H+ [periplasm] + potassium [cytoplasm] + phosphate [cytoplasm]. H+/K+ Gastric/Non-Gastric P-ATPase And ABC ATPase, periplasmatic (EC 3.6.3.10, 3.6.3.12), no gene assigned.
- 2 H+ [periplasm] + NADH [cytoplasm] + NADP+ [cytoplasm] -> 2 H+ [cytoplasm] + NAD+ [cytoplasm] + NADPH [cytoplasm]. NAD(P) transhydrogenase, periplasmatic (EC 1.6.1.1), no gene assigned.

Squalene and cholesterol synthesis
- Isopentenyl diphosphate <-> Dimethylallyl diphosphate in the cytoplasm. Isopentenyl-Diphosphate D-Isomerase (EC 5.3.3.2), encoded by BA1DRAFT_RS14240 or BA1DRAFT_RS08870.

Oxidative phosphorylation
- H2O + Diphosphate -> H+ + 2 phosphate in the cytoplasm. Inorganic Diphosphatase (EC 3.6.1.1), encoded by BA1DRAFT_RS04615.

Lipoate metabolism
- ATP + Lipoate <-> lipoyl-AMP(1-) + Diphosphate in the cytoplasm. RE1944 (EC 2.3.1.65), encoded by BA1DRAFT_RS06060.

Selenoamino acid metabolism
- ATP + H2O + Selenide -> AMP + phosphate + Selenophosphate in the cytoplasm. Selenophosphate Synthase (EC 2.7.9.3), encoded by BA1DRAFT_RS15385.